Tacc3
Organism: Rattus norvegicus (translated from human by orthology)
Identifier: A0A8I5Y652

Regulation collected from pathway and interaction resources:
1. A0A8I5ZXM5 activates Tacc3 [HINT, HPRD, Lit-BM-17, NCI-PID, PhosphoPoint, PhosphoSite, RLIMS-P, SIGNOR, Sparser, Wang, iPTMnet, phosphoELM; PMID 14602875, 29510984, 33961781, 16172205, 26186194, 21297582, 30344944, 31932847, 15687499, 17060449, 17545617, 20566684, 22294613, 23861900, 23918938, 25596274, 26090906, 26134678, 31823729, 33280275]
2. Binding partners, no direction known: A0A8I6A433 [HINT, HuRI, Wang; PMID 17060449]; Cep55 [HINT, IntAct; PMID 33961781, 27107012]; Cib3 [HuRI, IntAct; PMID 25416956, 32296183]; Ckap5 [HINT, IntAct, Wang; PMID 21297582, 26496610, 33961781]; Fzr1 [BioGRID, Lit-BM-17; PMID 25375378, 19823035]; Kiz [HuRI, IntAct; PMID 25416956, 32296183]; Klhl38 [HuRI, IntAct; PMID 32296183]; Tbc1d22b [HuRI, IntAct; PMID 25416956, 29892012, 32296183]